16bestgem Heterosigma akashiwo: 3,8-divinyl-chlorophyllide a biosynthesis I (aerobic, light-dependent)
Organism: Heterosigma akashiwo
6 reactions and 23 genes.

reaction | equation | compartment | EC | gene rule | PMID
chlorophyllide-a:NADP+ 7,8-oxidoreductase | 3,8-divinyl protochlorophyllide a + NADPH + H+ + hν -> NADP+ + chlorophyllide a2 | cytosol | - | (H_akashiwo_Contig59_13_1) or (H_akashiwo_Contig262_11_1 and H_akashiwo_Contig42_27_1 and H_akashiwo_Contig249_9_1) or (H_akashiwo_Contig42_27_1) or (H_akashiwo_Contig262_11_1 and H_akashiwo_Contig249_9_1) or (H_akashiwo_Contig242_4_1) or (H_akashiwo_Contig193_16_1) or (H_akashiwo_Contig242_6_1) or (H_akashiwo_Contig193_15_1) | -
Uroporphyrinogen-III carboxy-lyase | uroporphyrinogen-III + 4 H+ -> 4 CO2 + coproporphyrinogen III | cytosol | - | (H_akashiwo_Contig293_1_1) or (H_akashiwo_Contig1_208_2) or (H_akashiwo_Contig29_27_1) or (H_akashiwo_Contig821_9_1) | -
Coproporphyrinogen:oxygen oxidoreductase(decarboxylating) | coproporphyrinogen III + dioxygen + 2 H+ -> protoporphyrinogen IX + 2 CO2 + 2 H2O | cytosol | - | H_akashiwo_Contig1668_6_1 | -
Protoporphyrinogen-IX:oxygen oxidoreductase | protoporphyrinogen IX + 3 dioxygen -> protoporphyrin IX + 3 hydrogen peroxide | cytosol | - | (H_akashiwo_Contig1237_8_1) or (H_akashiwo_Contig160_29_1) | -
Mg-protoporphyrin IX magnesium-lyase | ATP + protoporphyrin IX + Mg2+ + H2O -> 3 H+ + Mg-protoporphyrin + phosphate + ADP | cytosol | - | (H_akashiwo_Contig186_1_1) or (H_akashiwo_Contig1890_3_1) or (H_akashiwo_Contig413_9_1 and H_akashiwo_Contig464_13_1) or (H_akashiwo_Contig202_7_1) or (H_akashiwo_Contig413_8_1) or (H_akashiwo_Contig464_12_1) | -
S-adenosyl-L-methionine:magnesium-protoporphyrin-IX | S-adenosyl-L-methionine + Mg-protoporphyrin -> S-adenosyl-L-homocysteine + magnesium-protoporphyrin IX 13-monomethyl ester | cytosol | - | H_akashiwo_Contig1317_2_1 | -